Pyridoxal 5'-phosphate salvage in Aquimarina atlantica

Class: Cofactor metabolism. Proteins placed by automatic annotation (unreviewed entries).

Sub-pathway: pyridoxal 5'-phosphate from pyridoxine 5'-phosphate
Step 1 of 1: pyridoxal 5'-phosphate synthase (EC 1.4.3.5). Genes: pdxH (ATO12_01565, A0A023BZR0)
  pyridoxine 5'-phosphate + O2 = pyridoxal 5'-phosphate + H2O2 [RHEA:15149]
  pyridoxamine 5'-phosphate + O2 + H2O = pyridoxal 5'-phosphate + H2O2 + NH4(+) [RHEA:15817]
